AGORA2 Fusobacterium nucleatum subsp vincentii 4 1 13: Thiamine metabolism
Organism: Fusobacterium nucleatum subsp vincentii 4 1 13
10 reactions and 14 genes.

1. 4-amino-5-hydroxymethyl-2-methylpyrimidine synthetase
   5-amino-1-(5-phospho-D-ribosyl)imidazole + Water => 4-Amino-5-hydroxymethyl-2-methylpyrimidine + glycolaldehyde + 0.5 O2 + hydrogenphosphate  (cytosol)
   Genes: 469606.3.peg.909

2. hydroxymethylpyrimidine kinase (ATP), EC 2.7.1.49
   4-Amino-5-hydroxymethyl-2-methylpyrimidine + ATP => 4-Amino-2-methyl-5-phosphomethylpyrimidine + ADP + proton  (cytosol)
   Genes: 469606.3.peg.911

3. phosphomethylpyrimidine kinase, EC 2.7.4.7
   4-Amino-2-methyl-5-phosphomethylpyrimidine + ATP => 2-Methyl-4-amino-5-hydroxymethylpyrimidine diphosphate + ADP  (cytosol)
   Genes: 469606.8.1422_18.peg

4. thiamine-phosphate diphosphorylase, EC 2.5.1.3
   2-Methyl-4-amino-5-hydroxymethylpyrimidine diphosphate + 4-Methyl-5-(2-phosphoethyl)-thiazole + proton => Diphosphate + Thiamin monophosphate  (cytosol)
   Genes: 469606.3.peg.904 and 469606.3.peg.910

5. Thiamine-phosphate diphosphorylase
   2-Methyl-4-amino-5-hydroxymethylpyrimidine diphosphate + 4-Methyl-5-[2-(phosphonooxy)ethyl]-1,3-thiazole-2-carboxylate + 2 proton <=> Carbon dioxide + Diphosphate + Thiamin monophosphate  (cytosol)
   Genes: 469606.8.1421_5.peg

6. 4-amino-2-methyl-5-phosphomethylpyrimidine synthetase
   5-amino-1-(5-phospho-D-ribosyl)imidazole + Water + Nicotinamide adenine dinucleotide => 4-Amino-2-methyl-5-phosphomethylpyrimidine + 2 Formate + 3 proton + Nicotinamide adenine dinucleotide - reduced  (cytosol)
   Genes: 469606.3.peg.909

7. 4-amino-2-methyl-5-phosphomethylpyrimidine synthetase
   5-amino-1-(5-phospho-D-ribosyl)imidazole + S-Adenosyl-L-methionine => 4-Amino-2-methyl-5-phosphomethylpyrimidine + carbon monoxide + 5-Deoxyadenosine + Formate + 2 proton + L-methionine  (cytosol)
   Genes: 469606.8.1420_16.peg

8. Thiazole synthase
   1-deoxy-D-xylulose 5-phosphate + Iminoglycine + Thiocarboxy-[ThiS protein] <=> 2-[(2R,5Z)-2-Carboxy-4-methylthiazol-5(2H)-ylidene]ethyl phosphate + 2 Water + proton + [ThiS protein]  (cytosol)
   Genes: 469606.8.1417.peg

9. thiazole phosphate synthesis
   ATP + L-cysteine + 1-deoxy-D-xylulose 5-phosphate + L-tyrosine => 4-Hydroxy-benzyl alcohol + 4-Methyl-5-(2-phosphoethyl)-thiazole + L-alanine + AMP + Carbon dioxide + Water + proton + Diphosphate  (cytosol)
   Genes: 469606.3.peg.1951 and 469606.3.peg.905 and 469606.3.peg.906 and 469606.3.peg.907 and 469606.3.peg.908

10. Thiamin Pyrophosphokinase (Ec 2.7.6.2)
   ATP + Thiamin => AMP + proton + Thiamine diphosphate  (cytosol)
   Genes: 469606.3.peg.1301

Genes: 469606.3.peg.909, 469606.8.1420_16.peg, 469606.8.1417.peg, 469606.3.peg.911, 469606.8.1422_18.peg, 469606.3.peg.1951, 469606.3.peg.905, 469606.3.peg.906, 469606.3.peg.907, 469606.3.peg.908, 469606.3.peg.1301, 469606.3.peg.904, 469606.3.peg.910, 469606.8.1421_5.peg